Organism: Desulfofarcimen acetoxidans DSM 771, genome GCF_000024205.1 (Clostridia); 19 of 46 orthologous groups of one pathway present.

- Cas3, CRISPR-Cas type I system-associated endonuclease/helicase Cas3 (COG1203): DTOX_RS04415 (WP_015756527.1, 744 aa), DTOX_RS14545 (WP_015758447.1, 794 aa), DTOX_RS17730 (WP_015759048.1, 801 aa), DTOX_RS18290 (WP_015759160.1, 762 aa), DTOX_RS20680 (WP_015759625.1, 836 aa)
- Cmr4, CRISPR-Cas system type III CMR-effector complex subunit Cmr4, RAMP superfamily Cas7 group (COG1336): DTOX_RS14420 (WP_015758423.1, 273 aa)
- Cas2, CRISPR/Cas system-associated endoribonuclease Cas2 (COG1343): DTOX_RS04430 (WP_015756530.1, 92 aa), DTOX_RS14400 (WP_015758419.1, 92 aa), DTOX_RS14530 (WP_015758444.1, 94 aa), DTOX_RS17700 (WP_042317434.1, 96 aa), DTOX_RS20665 (WP_015759622.1, 87 aa)
- Cas10, CRISPR/Cas system-associated protein Cas10, large subunit of type III CRISPR-Cas systems, contains HD superfamily nuclease domain (COG1353): DTOX_RS14430 (WP_015758425.1, 623 aa)
- Cmr1, CRISPR-Cas system type III CMR-effector complex subunit Cmr1, RAMP superfamily Cas7 group (COG1367): DTOX_RS14435 (WP_015758426.1, 379 aa)
- Cas4, CRISPR/Cas system-associated exonuclease Cas4, RecB family (COG1468): DTOX_RS04420 (WP_207636017.1, 156 aa), DTOX_RS14405 (WP_015758420.1, 545 aa), DTOX_RS14540 (WP_083773539.1, 161 aa), DTOX_RS17710 (WP_042316179.1, 223 aa), DTOX_RS20675 (WP_015759624.1, 169 aa)
- Cas1, CRISPR-Cas system-associated integrase Cas1 (COG1518): DTOX_RS04425 (WP_015756529.1, 330 aa), DTOX_RS14405 (WP_015758420.1, 545 aa), DTOX_RS14535 (WP_015758445.1, 335 aa), DTOX_RS17705 (WP_015759043.1, 343 aa), DTOX_RS20670 (WP_015759623.1, 330 aa)
- Cas6, CRISPR/Cas system endoribonuclease Cas6, RAMP superfamily (COG1583): DTOX_RS04395 (WP_042315396.1, 244 aa), DTOX_RS14565 (WP_015758451.1, 232 aa), DTOX_RS20700 (WP_174260370.1, 222 aa)
- Cmr6, CRISPR/Cas system CMR subunit Cmr6, Cas7 group, RAMP superfamily (COG1604): DTOX_RS14410 (WP_015758421.1, 391 aa)
- Cas5, CRISPR/Cas system-associated protein Cas5, RAMP superfamily (COG1688): DTOX_RS04410 (WP_015756526.1, 250 aa), DTOX_RS20685 (WP_015759626.1, 253 aa)
- Cmr3, CRISPR-Cas system type III CMR-effector complex subunit Cmr3, RAMP superfamily Cas5 group (COG1769): DTOX_RS14425 (WP_015758424.1, 376 aa)
- Cas7, CRISPR-Cas system type I effector complex subunit Cas7,  RAMP superfamily (COG1857): DTOX_RS04405 (WP_015756525.1, 290 aa)
- Cmr5, CRISPR-Cas system type III CMR-effector complex small subunit Cmr5 (COG3337): DTOX_RS14415 (WP_015758422.1, 133 aa)
- Csa3, CRISPR-associated protein Csa3, CARF domain (COG3415): DTOX_RS00675 (WP_012813549.1, 377 aa), DTOX_RS00745 (WP_012813557.1, 377 aa), DTOX_RS05000 (WP_015756644.1, 377 aa), DTOX_RS09130 (WP_015757412.1, 377 aa), DTOX_RS10835 (WP_015757733.1, 377 aa), DTOX_RS12450 (WP_042315799.1, 165 aa), DTOX_RS12920 (WP_242652430.1, 319 aa), DTOX_RS18985 (WP_015759289.1, 349 aa), DTOX_RS24235 (WP_042315212.1, 175 aa), DTOX_RS24250 (WP_042315521.1, 175 aa), DTOX_RS24290 (WP_042315661.1, 175 aa), DTOX_RS24700 (WP_042315402.1, 175 aa), DTOX_RS24790 (WP_042315607.1, 175 aa), DTOX_RS24890 (WP_042315887.1, 175 aa)
- Cas7, CRISPR-Cas system type I effector complex subunit Cas7,  RAMP superfamily (COG3649): DTOX_RS14555 (WP_015758449.1, 310 aa), DTOX_RS17715 (WP_015759045.1, 286 aa), DTOX_RS20690 (WP_015759627.1, 356 aa)
- Cas6a, CRISPR/Cas system endoribonuclease Cas6, RAMP superfamily (COG5551): DTOX_RS14395 (WP_015758418.1, 273 aa)
- Cas8b1, CRISPR-Cas system type I-B effector complex large subunit Cas8b1 (COG5938): DTOX_RS20695 (WP_015759628.1, 688 aa)
- Cas8b2, CRISPR-Cas system type I-B effector complex large subunit Cas8b2 (COG5939): DTOX_RS04400 (WP_015756524.1, 563 aa)
- Cas8c, CRISPR-Cas system type I-C effector complex large subunit Cas8c (COG5941): DTOX_RS17720 (WP_015759046.1, 642 aa)
Not found in this genome: Csm5 (COG1332), Csm3 (COG1337), Csm2 (COG1421), Csx1 (COG1517), Csm4 (COG1567), Cas3 (COG2254), Cas9 (COG3513), Csm6 (COG4006), Cas4 (COG4343), Cas10d (COG5930), Cas12a (COG5931), Cas3f (COG5932), Cas5f (COG5933), Cas6e (COG5934), Cas6f (COG5935), Cas7f (COG5936), Cas8a4 (COG5937), Cas8b3 (COG5940), Cas8e (COG5942), Cas8f (COG5943), Cas8g1 (COG5944), Csb1gr7 (COG5945), Csb5gr5 (COG5946), Csc1gr5 (COG5947), Csc2gr7 (COG5948), Cse2gr11 (COG5949), Csx10gr5 (COG5950)

Pathway or system: CRISPR-Cas system.
